Organism: Phreatobacter aquaticus. Proteins placed by automatic annotation (unreviewed entries).

Member: D-alanine--D-alanine ligase (EC 6.3.2.4). Genes: ddl (E8L99_10145, A0A4D7QK59)
  2 D-alanine + ATP = D-alanyl-D-alanine + ADP + phosphate + H(+) [RHEA:11224]
Member: UDP-N-acetylmuramate dehydrogenase (EC 1.3.1.98). Genes: murB (E8L99_10140, A0A4D7QFZ2)
  UDP-N-acetyl-alpha-D-muramate + NADP(+) = UDP-N-acetyl-3-O-(1-carboxyvinyl)-alpha-D-glucosamine + NADPH + H(+) [RHEA:12248]
Member: glutamate racemase (EC 5.1.1.3). Genes: murI (E8L99_20710, A0A4D7QU49)
  L-glutamate = D-glutamate [RHEA:12813]
Member: UDP-N-acetylmuramoyl-L-alanine--D-glutamate ligase (EC 6.3.2.9). Genes: murD (E8L99_10120, A0A4D7QL26)
  UDP-N-acetyl-alpha-D-muramoyl-L-alanine + D-glutamate + ATP = UDP-N-acetyl-alpha-D-muramoyl-L-alanyl-D-glutamate + ADP + phosphate + H(+) [RHEA:16429]
Member: UDP-N-acetylglucosamine 1-carboxyvinyltransferase (EC 2.5.1.7). Genes: murA (E8L99_07190, A0A4D7QJZ1)
  phosphoenolpyruvate + UDP-N-acetyl-alpha-D-glucosamine = UDP-N-acetyl-3-O-(1-carboxyvinyl)-alpha-D-glucosamine + phosphate [RHEA:18681]
Member: UDP-N-acetylmuramate--L-alanine ligase (EC 6.3.2.8). Genes: murC (E8L99_10135, A0A4D7QLU1)
  UDP-N-acetyl-alpha-D-muramate + L-alanine + ATP = UDP-N-acetyl-alpha-D-muramoyl-L-alanine + ADP + phosphate + H(+) [RHEA:23372]
Member: UDP-N-acetylmuramoyl-L-alanyl-D-glutamate--2,6-diaminopimelate ligase (EC 6.3.2.13). Genes: murE (E8L99_10105, A0A4D7QH92)
  UDP-N-acetyl-alpha-D-muramoyl-L-alanyl-D-glutamate + meso-2,6-diaminopimelate + ATP = UDP-N-acetyl-alpha-D-muramoyl-L-alanyl-gamma-D-glutamyl-meso-2,6-diaminopimelate + ADP + phosphate + H(+) [RHEA:23676]
Member: peptidoglycan glycosyltransferase (EC 2.4.99.28). Genes: E8L99_14400 (A0A4D7QG19), mtgA (E8L99_05090, A0A4D7QH78), pbpC (E8L99_04260, A0A4D7QI01), E8L99_08680 (A0A4D7QJ00), E8L99_12950 (A0A4D7QUR2)
  [GlcNAc-(1->4)-Mur2Ac(oyl-L-Ala-gamma-D-Glu-L-Lys-D-Ala-D-Ala)](n)-di-trans,octa-cis-undecaprenyl diphosphate + beta-D-GlcNAc-(1->4)-Mur2Ac(oyl-L-Ala-gamma-D-Glu-L-Lys-D-Ala-D-Ala)-di-trans,octa-cis-undecaprenyl diphosphate = [GlcNAc-(1->4)-Mur2Ac(oyl-L-Ala-gamma-D-Glu-L-Lys-D-Ala-D-Ala)](n+1)-di-trans,octa-cis-undecaprenyl diphosphate + di-trans,octa-cis-undecaprenyl diphosphate + H(+) [RHEA:23708]
Member: UDP-N-acetylmuramoyl-tripeptide--D-alanyl-D-alanine ligase (EC 6.3.2.10). Genes: murF (E8L99_10110, A0A4D7QPK8)
  D-alanyl-D-alanine + UDP-N-acetyl-alpha-D-muramoyl-L-alanyl-gamma-D-glutamyl-meso-2,6-diaminopimelate + ATP = UDP-N-acetyl-alpha-D-muramoyl-L-alanyl-gamma-D-glutamyl-meso-2,6-diaminopimeloyl-D-alanyl-D-alanine + ADP + phosphate + H(+) [RHEA:28374]
Member: phospho-N-acetylmuramoyl-pentapeptide-transferase (EC 2.7.8.13). Genes: mraY (E8L99_10115, A0A4D7QJH6)
  UDP-N-acetyl-alpha-D-muramoyl-L-alanyl-gamma-D-glutamyl-meso-2,6-diaminopimeloyl-D-alanyl-D-alanine + di-trans,octa-cis-undecaprenyl phosphate = di-trans,octa-cis-undecaprenyl diphospho-N-acetyl-alpha-D-muramoyl-L-alanyl-D-glutamyl-meso-2,6-diaminopimeloyl-D-alanyl-D-alanine + UMP [RHEA:28386]
Member: undecaprenyldiphospho-muramoylpentapeptide beta-N-acetylglucosaminyltransferase (EC 2.4.1.227). Genes: murG (E8L99_10130, A0A4D7QL48)
  di-trans,octa-cis-undecaprenyl diphospho-N-acetyl-alpha-D-muramoyl-L-alanyl-D-glutamyl-meso-2,6-diaminopimeloyl-D-alanyl-D-alanine + UDP-N-acetyl-alpha-D-glucosamine = di-trans,octa-cis-undecaprenyl diphospho-[N-acetyl-alpha-D-glucosaminyl-(1->4)]-N-acetyl-alpha-D-muramoyl-L-alanyl-D-glutamyl-meso-2,6-diaminopimeloyl-D-alanyl-D-alanine + UDP + H(+) [RHEA:31227]
Other members. Genes: E8L99_04870 (A0A4D7QD72), E8L99_08570 (A0A4D7QGI6), E8L99_03650 (A0A4D7QHM8), E8L99_14390 (A0A4D7QHQ3), E8L99_06590 (A0A4D7QI29), E8L99_17735 (A0A4D7QJ01), E8L99_09580 (A0A4D7QJV3), E8L99_17500 (A0A4D7QK01), E8L99_10245 (A0A4D7QL53), E8L99_22695 (A0A4D7QL69), murJ (E8L99_21395, A0A4D7QRL3), E8L99_04105 (A0A4D7QTB2), E8L99_02670 (A0A4D7QTM6), E8L99_14270 (A0A4D7QY92)

Pathway: peptidoglycan biosynthesis (cell wall biogenesis) in Phreatobacter aquaticus.
